Streptomycin biosynthesis in unclassified Candidatus Gastranaerophilales (metagenomic species pangenome msp_1390)
Subsystem of Gut microbiome atlas model msp_1390, a genome-scale metabolic model of unclassified Candidatus Gastranaerophilales (metagenomic species pangenome msp_1390). It holds 4 reactions.
The model file names no subsystems; reactions are grouped by the subsystem or pathway that their identifiers have in BiGG, VMH, KEGG or MetaCyc, so a group may be only a fragment of its pathway.

1. ATP:D-glucose 6-phosphotransferase (rxn00216), EC 2.7.1.1, 2.7.1.2
   ATP + D-Glucose -> ADP + D-glucose-6-phosphate  (cytosol)

2. dTTP:alpha-D-glucose-1-phosphate thymidylyltransferase (rxn01675), EC 2.7.7.24, 2.7.7.33
   Glucose-1-phosphate + TTP <-> PPi + dTDPglucose  (cytosol)

3. dTDP-4-dehydro-6-deoxy-D-glucose 3,5-epimerase (rxn02000), EC 5.1.3.13
   dTDP-4-oxo-6-deoxy-D-glucose <-> dTDP-4-oxo-L-rhamnose  (cytosol)

4. dTDP-6-deoxy-L-mannose:NADP+ 4-oxidoreductase (rxn02003), EC 1.1.1.133
   NADPH + H+ + dTDP-4-oxo-L-rhamnose -> NADP + dTDP-rhamnose  (cytosol)